Organism: Pygoscelis adeliae. Proteins placed by automatic annotation (unreviewed entries).

Sub-pathway: nicotinamide D-ribonucleotide from 5-phospho-alpha-D-ribose 1-diphosphate and nicotinamide
Step 1 of 1: nicotinamide phosphoribosyltransferase (EC 2.4.2.12). Genes: AS28_06445 (A0A093NZH4)
  beta-nicotinamide D-ribonucleotide + diphosphate = 5-phospho-alpha-D-ribose 1-diphosphate + nicotinamide + H(+) [RHEA:16149]

Sub-pathway: nicotinate D-ribonucleotide from nicotinate
Step 1 of 1: nicotinate phosphoribosyltransferase (EC 6.3.4.21). Genes: AS28_08223 (A0A093NKW1)
  5-phospho-alpha-D-ribose 1-diphosphate + nicotinate + ATP + H2O = nicotinate beta-D-ribonucleotide + ADP + phosphate + diphosphate [RHEA:36163]

Sub-pathway: deamido-NAD(+) from nicotinate D-ribonucleotide
Step 1 of 1: nicotinate-nucleotide adenylyltransferase (EC 2.7.7.18); nicotinamide-nucleotide adenylyltransferase (EC 2.7.7.1). Genes: AS28_03002 (A0A093P0R0), AS28_08710 (A0A093RA75)
  nicotinate beta-D-ribonucleotide + ATP + H(+) = deamido-NAD(+) + diphosphate [RHEA:22860]
  beta-nicotinamide D-ribonucleotide + ATP + H(+) = diphosphate + NAD(+) [RHEA:21360]

Not placed at a step:
Other members. Genes: AS28_03717 (A0A093NCQ3)

Pathway: NAD(+) biosynthesis (cofactor biosynthesis) in Pygoscelis adeliae.
